Organism: Edwardsiella tarda. Proteins placed by automatic annotation (unreviewed entries).

Member: inosine kinase (EC 2.7.1.73). Genes: etsk (Q7DFZ7)
  inosine + ATP = IMP + ADP + H(+) [RHEA:21140]
  guanosine + ATP = GMP + ADP + H(+) [RHEA:27710]

Pathway: GMP biosynthesis via salvage pathway (purine metabolism) in Edwardsiella tarda.
